Pathway: One carbon pool by folate - Roseovarius sp. AK1035
KEGG pathway rok00670
Organism: Roseovarius sp. AK1035 (Prokaryotes > Bacteria > Alphaproteobacteria > Roseovarius)
The steps and any description are KEGG's general ones. This genome's genes are matched to them by orthology.
Class: Metabolism > Metabolism of cofactors and vitamins

[C1-unit interconversion, prokaryotes (module M00140, complete in this genome)]
(1) Tetrahydrofolate <=> 5,10-Methylenetetrahydrofolate. 5,10-Methylenetetrahydrofolate + Glycine + H2O <=> Tetrahydrofolate + L-Serine (R00945, EC 2.1.2.1). Catalysed by glycine hydroxymethyltransferase: RAK1035_0118, RAK1035_2660.
(2) 5,10-Methylenetetrahydrofolate <=> 5,10-Methenyltetrahydrofolate. 5,10-Methylenetetrahydrofolate + NADP+ <=> 5,10-Methenyltetrahydrofolate + NADPH (R01220, EC 1.5.1.5). Catalysed by methylenetetrahydrofolate dehydrogenase (NADP+) / methenyltetrahydrofolate cyclohydrolase: RAK1035_1211.
(3) 5,10-Methenyltetrahydrofolate <=> 10-Formyltetrahydrofolate. 5,10-Methenyltetrahydrofolate + H2O <=> 10-Formyltetrahydrofolate + H+ (R01655, EC 3.5.4.9). Catalysed by methylenetetrahydrofolate dehydrogenase (NADP+) / methenyltetrahydrofolate cyclohydrolase: RAK1035_1211.
(4) 10-Formyltetrahydrofolate <=> Tetrahydrofolate. Tetrahydrofolate + Formate + ATP <=> ADP + Orthophosphate + 10-Formyltetrahydrofolate (R00943, EC 6.3.4.3). Catalysed by formate--tetrahydrofolate ligase: RAK1035_1210.

[Methionine degradation (module M00035, partly present)]
(1) L-Methionine => S-Adenosyl-L-methionine. Orthophosphate + Diphosphate + S-Adenosyl-L-methionine <=> ATP + L-Methionine + H2O (R00177, EC 2.5.1.6). Catalysed by S-adenosylmethionine synthetase: RAK1035_3795.
(2) S-Adenosyl-L-methionine => S-Adenosyl-L-homocysteine. S-Adenosyl-L-methionine + DNA cytosine <=> S-Adenosyl-L-homocysteine + 5-Methylcytosine in DNA (R04858, EC 2.1.1.37). Catalysed by DNA (cytosine-5)-methyltransferase 1: RAK1035_1817, RAK1035_3649.
(3) S-Adenosyl-L-homocysteine => L-Homocysteine. S-Adenosyl-L-homocysteine + H2O <=> Adenosine + L-Homocysteine (R00192, EC 3.13.2.1). Catalysed by adenosylhomocysteinase: RAK1035_1003.
(4) L-Serine + L-Homocysteine => L-Cystathionine. Reaction R01290. No gene is listed for this step.

[Further reactions]
- N,N-Dimethylglycine => Sarcosine. N,N-Dimethylglycine + Tetrahydrofolate + Electron-transferring flavoprotein <=> Sarcosine + 5,10-Methylenetetrahydrofolate + Reduced electron-transferring flavoprotein (R01565, EC 1.5.8.4). Catalysed by dimethylglycine dehydrogenase: RAK1035_0653, RAK1035_1554, RAK1035_1955, RAK1035_3049, RAK1035_3051.
- Choline => Betaine aldehyde. Choline + Acceptor <=> Betaine aldehyde + Reduced acceptor (R01025, EC 1.1.99.1). Catalysed by choline dehydrogenase: RAK1035_2236.
- 5-Methyltetrahydrofolate <=> Tetrahydrofolate. 5-Methyltetrahydrofolate + L-Homocysteine <=> Tetrahydrofolate + L-Methionine (R00946, EC 2.1.1.13). Catalysed by 5-methyltetrahydrofolate--homocysteine methyltransferase: RAK1035_2854, RAK1035_2903.
- Tetrahydrofolate <=> 5,10-Methylenetetrahydrofolate. [Protein]-S8-aminomethyldihydrolipoyllysine + Tetrahydrofolate <=> Dihydrolipoylprotein + 5,10-Methylenetetrahydrofolate + Ammonia (R04125, EC 2.1.2.10). Catalysed by glycine cleavage system T protein (aminomethyltransferase): RAK1035_2525.
- 5,10-Methylenetetrahydrofolate <=> Tetrahydrofolate. 5,10-Methylenetetrahydrofolate + dUMP + NADPH + H+ <=> Tetrahydrofolate + dTMP + NADP+ (R06613, EC 2.1.1.148). Catalysed by thymidylate synthase (FAD): RAK1035_3401.
- 5,10-Methylenetetrahydrofolate => 5-Methyltetrahydrofolate. 5-Methyltetrahydrofolate + NAD+ <=> 5,10-Methylenetetrahydrofolate + NADH + H+ (R07168, EC 1.5.1.54). Catalysed by methylenetetrahydrofolate reductase (NADH): RAK1035_0059, RAK1035_2855.
- 5,10-Methenyltetrahydrofolate => Folinic acid. Folinic acid <=> 5,10-Methenyltetrahydrofolate + H2O (R02300, EC 2.1.2.10). Catalysed by glycine cleavage system T protein (aminomethyltransferase): RAK1035_2525.
- Folinic acid => 5,10-Methenyltetrahydrofolate. ATP + Folinic acid + H+ <=> ADP + Orthophosphate + 5,10-Methenyltetrahydrofolate (R02301, EC 6.3.3.2). Catalysed by 5-formyltetrahydrofolate cyclo-ligase: RAK1035_0172, RAK1035_2672.
- 5,10-Methenyltetrahydrofolate => Tetrahydrofolate. 5'-Phosphoribosylglycinamide + 5,10-Methenyltetrahydrofolate + H2O <=> 5'-Phosphoribosyl-N-formylglycinamide + Tetrahydrofolate (R04326, EC 2.1.2.2). Catalysed by phosphoribosylglycinamide formyltransferase 1: RAK1035_2895.
- 10-Formyltetrahydrofolate <=> Tetrahydrofolate. 10-Formyltetrahydrofolate + 5'-Phosphoribosylglycinamide <=> Tetrahydrofolate + 5'-Phosphoribosyl-N-formylglycinamide (R04325, EC 2.1.2.2). Catalysed by phosphoribosylglycinamide formyltransferase 1: RAK1035_2895.
- 10-Formyltetrahydrofolate <=> Tetrahydrofolate. 10-Formyltetrahydrofolate + 1-(5'-Phosphoribosyl)-5-amino-4-imidazolecarboxamide <=> Tetrahydrofolate + 1-(5'-Phosphoribosyl)-5-formamido-4-imidazolecarboxamide (R04560, EC 2.1.2.3). Catalysed by phosphoribosylaminoimidazolecarboxamide formyltransferase / IMP cyclohydrolase: RAK1035_1900.

[Other genes on the map]
- RAK1035_2541: Glycine dehydrogenase, decarboxylating (glycine cleavage system P protein) [K00281; EC 1.4.4.2]
- RAK1035_0666: Dihydrolipoamide dehydrogenase of 2-oxoglutarate dehydrogenase [K00382; EC 1.8.1.4]
- RAK1035_3780: Dihydrolipoamide dehydrogenase [K00382; EC 1.8.1.4]
- RAK1035_2526: Glycine cleavage system H protein [K02437]

[Modules complete in this genome]
- C1-unit interconversion, prokaryotes (M00140)
- Glycine cleavage system (M00621)
